Sphingolipid metabolism in Oryctolagus cuniculus

Class: Lipid metabolism. Proteins placed by automatic annotation (unreviewed entries).

Member: ceramide glucosyltransferase (EC 2.4.1.80). Genes: ENSOCUG00000014366.4 (G1T796)
  an N-acylsphing-4-enine + UDP-alpha-D-glucose = a beta-D-glucosyl-(1<->1')-N-acylsphing-4-enine + UDP + H(+) [RHEA:12088]
  UDP-alpha-D-xylose + an N-acylsphing-4-enine = a beta-D-xylosyl-(1<->1')-N-acylsphing-4-enine + UDP + H(+) [RHEA:70243]
  N-(9Z-octadecenoyl)-sphing-4-enine + UDP-alpha-D-xylose = beta-D-xylosyl-(1<->1')-N-(9Z-octadecenoyl)-sphing-4-enine + UDP + H(+) [RHEA:70247]
Member: sphingomyelin phosphodiesterase (EC 3.1.4.12). Genes: SMPD3 (G1T1N8)
  a sphingomyelin + H2O = phosphocholine + an N-acylsphing-4-enine + H(+) [RHEA:19253]
  an N-(acyl)-sphingosylphosphocholine + H2O = an N-acyl-sphingoid base + phosphocholine + H(+) [RHEA:45300]
  1-O-octadecyl-sn-glycero-3-phosphocholine + H2O = 1-O-octadecyl-sn-glycerol + phosphocholine + H(+) [RHEA:39923]
  a sphingosylphosphocholine + H2O = a sphingoid base + phosphocholine + H(+) [RHEA:45296]
  1-hexadecanoyl-sn-glycero-3-phosphocholine + H2O = 1-hexadecanoyl-sn-glycerol + phosphocholine + H(+) [RHEA:41119]
  N-(hexadecanoyl)-sphing-4-enine-1-phosphocholine + H2O = N-hexadecanoylsphing-4-enine + phosphocholine + H(+) [RHEA:45644]
  N-(tetracosanoyl)-sphing-4-enine-1-phosphocholine + H2O = N-tetracosanoyl-sphing-4-enine + phosphocholine + H(+) [RHEA:45324]
  N-(15Z-tetracosenoyl)sphing-4-enine-1-phosphocholine + H2O = N-(15Z-tetracosenoyl)-sphing-4-enine + phosphocholine + H(+) [RHEA:45320]
Member: ceramidase (EC 3.5.1.23). Genes: ACER2 (G1T3A8), ENSOCUG00000021869.2 (G1TNB0), ACER3 (G1TU94)
  an N-acylsphing-4-enine + H2O = sphing-4-enine + a fatty acid [RHEA:20856]
  N-(9Z-octadecenoyl)-sphing-4-enine + H2O = sphing-4-enine + (9Z)-octadecenoate [RHEA:41299]
  an N-acylsphinganine + H2O = sphinganine + a fatty acid [RHEA:33551]
Member. Genes: ENSOCUG00000003828.4 (G1SKI0), CERS4 (G1SNS8), ENSOCUG00000012843.4 (G1T468), CERS2 (G1U0J6), CERS6 (G1U8X1)
  sphinganine + octadecanoyl-CoA = N-(octadecanoyl)-sphinganine + CoA + H(+) [RHEA:36547]
Other members. Genes: SPTSSB (G1TG33), ENSOCUG00000024362.2 (G1TPU7)
